Organism: Lactobacillus hominis DSM 23910 = CRBIP 24.179. Proteins placed by automatic annotation (unreviewed entries).

Member: phosphatidylglycerol--prolipoprotein diacylglyceryl transferase (EC 2.5.1.145). Genes: lgt (BN55_08730, I7IWB2)
  L-cysteinyl-[prolipoprotein] + a 1,2-diacyl-sn-glycero-3-phospho-(1'-sn-glycerol) = an S-1,2-diacyl-sn-glyceryl-L-cysteinyl-[prolipoprotein] + sn-glycerol 1-phosphate + H(+) [RHEA:56712]

Pathway: lipoprotein biosynthesis (diacylglyceryl transfer) (protein modification) in Lactobacillus hominis DSM 23910 = CRBIP 24.179.
